MapMan bin: RNA biosynthesis > RNA polymerase II-dependent transcription > transcription co-activation > MEDIATOR complex > head module > component MED19
Species: Physcomitrium patens
Database: MapMan bin assignment (MapMan store resource 542)
Identifier: 15.3.4.4.1.6
Parent bin: RNA biosynthesis > RNA polymerase II-dependent transcription > transcription co-activation > MEDIATOR complex > head module

Genes assigned to this bin (4):
- pp3c17_13210v3.1
- pp3c1_36570v3.1
- pp3c11_19990v3.1
- pp3c2_5100v3.1
